Cell wall organisation > cutin and suberin > cutin polyester biosynthesis > lysophospholipase (BDG)
Zea mays, MapMan bin assignment (PLAZA 5.0)

Identifier: 21.9.5.1
Parent bin: Cell wall organisation > cutin and suberin > cutin polyester biosynthesis

Genes assigned to this bin (4):
LOC103633579, LOC103638133, LOC103637402, LOC103629429
